L-histidine biosynthesis in Phaseolus vulgaris

Class: Amino-acid biosynthesis. Proteins placed by automatic annotation (unreviewed entries).

Sub-pathway: L-histidine from 5-phospho-alpha-D-ribose 1-diphosphate
Step 1 of 9: ATP phosphoribosyltransferase (EC 2.4.2.17). Genes: PHAVU_006G218100g (V7BU18)
  1-(5-phospho-beta-D-ribosyl)-ATP + diphosphate = 5-phospho-alpha-D-ribose 1-diphosphate + ATP [RHEA:18473]
Step 4 of 9: 1-(5-phosphoribosyl)-5-[(5-phosphoribosylamino)methylideneamino]imidazole-4-carboxamide isomerase (EC 5.3.1.16). Genes: PHAVU_009G260700g (V7B2D9)
  1-(5-phospho-beta-D-ribosyl)-5-[(5-phospho-beta-D-ribosylamino)methylideneamino]imidazole-4-carboxamide = 5-[(5-phospho-1-deoxy-D-ribulos-1-ylimino)methylamino]-1-(5-phospho-beta-D-ribosyl)imidazole-4-carboxamide [RHEA:15469]
Step 5 of 9: imidazole glycerol-phosphate synthase (EC 4.3.2.10); glutaminase (EC 3.5.1.2). Genes: PHAVU_006G046400g (V7BN86)
  5-[(5-phospho-1-deoxy-D-ribulos-1-ylimino)methylamino]-1-(5-phospho-beta-D-ribosyl)imidazole-4-carboxamide + L-glutamine = D-erythro-1-(imidazol-4-yl)glycerol 3-phosphate + 5-amino-1-(5-phospho-beta-D-ribosyl)imidazole-4-carboxamide + L-glutamate + H(+) [RHEA:24793]
  L-glutamine + H2O = L-glutamate + NH4(+) [RHEA:15889]
Step 6 of 9: imidazoleglycerol-phosphate dehydratase (EC 4.2.1.19). Genes: PHAVU_007G057200g (V7BCG1), PHAVU_007G275100g (V7BLD9)
  D-erythro-1-(imidazol-4-yl)glycerol 3-phosphate = 3-(imidazol-4-yl)-2-oxopropyl phosphate + H2O [RHEA:11040]
Step 8 of 9: histidinol-phosphatase (EC 3.1.3.15). Genes: PHAVU_009G005100g (V7AQU7)
  L-histidinol phosphate + H2O = L-histidinol + phosphate [RHEA:14465]
Step 9 of 9: histidinol dehydrogenase (EC 1.1.1.23). Genes: PHAVU_006G126900g (V7BR15), PHAVU_002G198300g (V7CLA0)
  L-histidinol + 2 NAD(+) + H2O = L-histidine + 2 NADH + 3 H(+) [RHEA:20641]
